One subsystem of EMBL GEMs Mycobacterium malmoense IP1130001, a genome-scale metabolic model of Mycobacterium malmoense IP1130001: 6 reactions and 4 genes.
The model file names no subsystems; reactions are grouped by the subsystem or pathway that their identifiers have in BiGG, VMH, KEGG or MetaCyc, so a group may be only a fragment of its pathway.

1. 4 hydroxybenzoate NADPHoxygen oxidoreductase  3 hydroxylating, EC 1.14.13.33
   4-Hydroxybenzoate + H+ + Nicotinamide adenine dinucleotide phosphate - reduced + O2 -> H2O + Nicotinamide adenine dinucleotide phosphate + 3,4-Dihydroxybenzoate  (cytosol)
   Genes: WP_083011937.1

2. Protocatechuate 3 4 dioxygenase, EC 1.13.11.3
   O2 + 3,4-Dihydroxybenzoate -> 2 H+ + Cis,cis-Butadiene-1,2,4-tricarboxylate  (cytosol)

3. MUCCY kt, EC 5.5.1.2
   H+ + Cis,cis-Butadiene-1,2,4-tricarboxylate -> 4-Carboxymuconolactone  (cytosol)

4. 4CMLCL kt, EC 4.1.1.44
   H+ + 4-Carboxymuconolactone -> CO2 + 5-Oxo-4,5-dihydrofuran-2-acetate  (cytosol)
   Genes: WP_083012401.1

5. 3-oxoadipate enol-lactone hydrolase, EC 3.1.1.24
   H2O + 5-Oxo-4,5-dihydrofuran-2-acetate -> H+ + 3-Oxoadipate  (cytosol)
   Genes: WP_083011086.1 or WP_083012546.1

6. 3-oxoadipate CoA-transferase, EC 2.8.3.6
   Succinyl-CoA + 3-Oxoadipate -> 3-Oxoadipyl-CoA + Succinate  (cytosol)

Genes: WP_083012401.1, WP_083011937.1, WP_083011086.1, WP_083012546.1

Subsystem: Aromatic Compounds Degradation, B Ketoadipate pathway